MapMan bin: RNA biosynthesis > transcriptional regulation > transcription factor (S1Fa)
Species: Triticum turgidum
Database: MapMan bin assignment (PLAZA 5.0)
Identifier: 15.5.31
Parent bin: RNA biosynthesis > transcriptional regulation

Genes assigned to this bin (2):
- TRITD2Bv1G146830
- TRITD2Av1G178470
